# Solute transport > carrier-mediated transport > TOC superfamily

Organism: Utricularia gibba
Source: MapMan bin assignment (PLAZA 5.0)

Solute transport > carrier-mediated transport > TOC superfamily > sugar efflux transporter (SWEET) (16):
unitig_749.g14339 unitig_22.g5341 unitig_27.g25089 unitig_699.g19797 unitig_748.g7695 unitig_61.g26480 unitig_0.g622 unitig_32.g11867 unitig_0.g1448 unitig_747.g21353 unitig_52.g17609 unitig_21.g20886 unitig_26.g9514 unitig_32.g11868 unitig_26.g9290 unitig_37.g12546

Solute transport > carrier-mediated transport > TOC superfamily > transport protein (TSUP) (6):
unitig_61.g26113, unitig_26.g9384, unitig_748.g8215, unitig_32.g10922, unitig_26.g9383, unitig_578.g15776

Solute transport > carrier-mediated transport > TOC superfamily > transport protein (NiCoT) (2):
- unitig_0.g2354
- unitig_52.g17371

Identifier: 24.2.6
Parent bin: Solute transport > carrier-mediated transport
Child terms with annotated genes: Solute transport > carrier-mediated transport > TOC superfamily > sugar efflux transporter (SWEET) (16); Solute transport > carrier-mediated transport > TOC superfamily > transport protein (TSUP) (6); Solute transport > carrier-mediated transport > TOC superfamily > transport protein (NiCoT) (2)
